Organism: Stachybotrys chlorohalonatus IBT 40285. Proteins placed by automatic annotation (unreviewed entries).

Member: pyruvate, water dikinase (EC 2.7.9.2). Genes: S40285_06615 (A0A084R1Q5)
  pyruvate + ATP + H2O = phosphoenolpyruvate + AMP + phosphate + 2 H(+) [RHEA:11364]
Member: triose-phosphate isomerase (EC 5.3.1.1). Genes: S40285_06031 (A0A084Q8Q2), S40285_02081 (A0A084R1B4)
  D-glyceraldehyde 3-phosphate = dihydroxyacetone phosphate [RHEA:18585]
Member: phosphoenolpyruvate carboxykinase (ATP) (EC 4.1.1.49). Genes: S40285_02667 (A0A084QMY9)
  oxaloacetate + ATP = phosphoenolpyruvate + ADP + CO2 [RHEA:18617]
Member: pyruvate carboxylase (EC 6.4.1.1). Genes: S40285_00757 (A0A084QRB3)
  hydrogencarbonate + pyruvate + ATP = oxaloacetate + ADP + phosphate + H(+) [RHEA:20844]

Pathway: gluconeogenesis (carbohydrate biosynthesis) in Stachybotrys chlorohalonatus IBT 40285.
